EMBL GEMs Dysgonomonas macrotermitis DSM 27370: Fatty acid activation
Organism: Dysgonomonas macrotermitis DSM 27370
4 reactions and 1 gene.
The model file names no subsystems; reactions are grouped by the subsystem or pathway that their identifiers have in BiGG, VMH, KEGG or MetaCyc, so a group may be only a fragment of its pathway.

1. Fatty acid  CoA ligase  hexadecanoate (FACOAL160), EC 6.2.1.3
   ATP + CoA + Hexadecanoate (n-C16:0) => AMP + Palmitoyl-CoA (n-C16:0CoA) + Diphosphate  (cytosol)
   Genes: WP_062175584.1

2. Fatty acid  CoA ligase  hexadecenoate (FACOAL161)
   ATP + CoA + Hexadecenoate (n-C16:1) => AMP + Hexadecenoyl-CoA (n-C16:1CoA) + Diphosphate  (cytosol)
   Genes: WP_062175584.1

3. Fatty acid  CoA ligase  octadecanoate (FACOAL180), EC 6.2.1.3
   ATP + CoA + Octadecanoate (n-C18:0) => AMP + Diphosphate + Stearoyl-CoA (n-C18:0CoA)  (cytosol)
   Genes: WP_062175584.1

4. Fatty acid  CoA ligase  octadecenoate (FACOAL181)
   ATP + CoA + Octadecenoate (n-C18:1) => AMP + Octadecenoyl-CoA (n-C18:1CoA) + Diphosphate  (cytosol)
   Genes: WP_062175584.1